One subsystem of EMBL GEMs bacterium JKG1, a genome-scale metabolic model of bacterium JKG1: 5 reactions and 6 genes.
The model file names no subsystems; reactions are grouped by the subsystem or pathway that their identifiers have in BiGG, VMH, KEGG or MetaCyc, so a group may be only a fragment of its pathway.

- Acetate + ATP + CoA → Acetyl-CoA + AMP + Diphosphate in the cytosol. Acetyl-CoA synthetase (EC 6.2.1.1), encoded by WP_026370044.1 or WP_029214896.1 or WP_029214897.1.
- Acetyl-CoA + Phosphate ⇌ Acetyl phosphate + CoA in the cytosol. Phosphotransacetylase (EC 2.3.1.8), encoded by WP_026369467.1.
- Reduced glutathione + D-Lactaldehyde + NAD+ ⇌ H+ + (R)-S-Lactoylglutathione + NADH in the cytosol. D-Lactaldehyde NAD+ oxidoreductase (glutathione-formylating), encoded by WP_025745721.1.
- Acetaldehyde + H+ + NADH → Ethanol + NAD+ in the cytosol. Alcohol dehydrogenase  reverse rxn  acetaldehyde   ethanol (EC 1.1.1.71), encoded by WP_025746049.1.
- Ethanol + NAD+ ⇌ Acetaldehyde + H+ + NADH in the cytosol. Alcohol dehydrogenase (ethanol) (EC 1.1.1.71), encoded by WP_025746049.1.

Subsystem: Pyruvate metabolism